# Protein homeostasis > ubiquitin-proteasome system > ubiquitin-fold protein conjugation > RUB/NEDD8 conjugation (neddylation) > ubiquitin-fold protein (RUB)

Organism: Citrus clementina
Source: MapMan bin assignment (PLAZA 5.0)

Genes assigned to this bin (2):
- LOC18032779 (ubiquitin-NEDD8-like protein RUB2)
- LOC18039269 (ubiquitin-NEDD8-like protein RUB2)

Identifier: 19.2.2.3.1
Parent bin: Protein homeostasis > ubiquitin-proteasome system > ubiquitin-fold protein conjugation > RUB/NEDD8 conjugation (neddylation)
